Organism: Triticum dicoccoides
Source: MapMan bin assignment (PLAZA 5.0)

Genes assigned to this bin (2):
- LOC119290999 (ATP-dependent Clp protease ATP-binding subunit CLPT1, chloroplastic-like)
- TRIDC4AG010930

MapMan bin: Protein homeostasis > proteolysis > serine-type peptidase activities > chloroplast Clp-type protease complex > plant-specific stabilizing component ClpT
Identifier: 19.4.2.9.3
Parent bin: Protein homeostasis > proteolysis > serine-type peptidase activities > chloroplast Clp-type protease complex
